Tomato (AsaLap/PlantGEMs): Ubiquinone biosynthesis
Organism: Solanum lycopersicum
10 reactions and 33 genes.

- Ubiquinol <-> Ubiquinone_c + 2 H+_c in the cytosol. NADH-ubiquinone oxidoreductase chain 3, putative (EC 1.6.5.3, 1.6.99.3), encoded by Solyc01g109620.3.1 or Solyc10g051350.2.1 or Solyc01g109620.3.1 or Solyc10g051350.2.1 or Solyc09g064450.3.1 or Solyc06g007160.4.1 or Solyc02g078900.3.1 or Solyc02g079170.3.1 or Solyc07g054670.4.1 or Solyc10g008630.3.1 or Solyc07g054640.1.1 or Solyc02g079170.3.1 or Solyc07g054670.4.1 or Solyc10g008630.3.1 or Solyc07g054640.1.1 or Solyc10g008630.3.1 or Solyc07g054640.1.1 or Solyc02g079170.3.1 or Solyc07g054670.4.1 or Solyc02g087240.4.1 or Solyc11g070030.2.1 or Solyc11g011470.2.1.
- 2-Hexaprenyl-6-methoxyphenol + Oxygen_c -> 2-Hexaprenyl-6-methoxy-1,4-benzoquinone + H2O_c in the cytosol. monooxygenase family protein (EC 1.14.13.-), encoded by Solyc01g096670.4.1 or Solyc10g078240.2.1 or Solyc01g096670.4.1 or Solyc01g096670.4.1 or Solyc10g078240.2.1 or Solyc01g009370.2.1 or Solyc10g078230.3.1 or Solyc10g078220.2.1 or Solyc09g091570.2.1 or Solyc02g085360.4.1 or Solyc06g036260.3.1 or Solyc03g007960.3.1.
- 2-Hexaprenyl-6-methoxy-1,4-benzoquinone + S-Adenosyl-L-methionine -> 2-Hexaprenyl-3-methyl-6-methoxy-1,4-benzoquinone + S-Adenosyl-L-homocysteine in the cytosol. UbiE/COQ5 methyltransferase family (EC 2.1.1.-), encoded by Solyc12g008760.3.1 or Solyc07g032240.3.1 or Solyc01g100430.3.1 or Solyc12g015710.2.1 or Solyc04g008860.4.1 or Solyc03g005010.4.1 or Solyc06g060670.4.1 or Solyc12g008760.3.1 or Solyc07g032240.3.1 or Solyc01g081470.4.1 or Solyc02g084730.3.1.
- 2-Succinylbenzoyl-CoA <-> 1,4-Dihydroxy-2-naphthoyl-CoA + H2O_c in the cytosol. naphthoate synthase, putative / dihydroxynaphthoic acid synthetase, putative / DHNA synthetase, putative (EC 4.1.3.36), encoded by Solyc05g005180.3.1.
- 2-Octaprenyl-6-methoxy-1,4-benzoquinone + S-Adenosyl-L-methionine -> 2-Octaprenyl-3-methyl-6-methoxy-1,4-benzoquinone + S-Adenosyl-L-homocysteine in the cytosol. UbiE/COQ5 methyltransferase family protein (EC 2.1.1.-), encoded by Solyc12g008760.3.1 or Solyc07g032240.3.1 or Solyc01g100430.3.1 or Solyc12g015710.2.1 or Solyc04g008860.4.1 or Solyc03g005010.4.1 or Solyc06g060670.4.1 or Solyc12g008760.3.1 or Solyc07g032240.3.1 or Solyc01g081470.4.1 or Solyc02g084730.3.1.
- all-trans-Hexaprenyl diphosphate + 4-Hydroxybenzoate -> 3-Hexaprenyl-4-hydroxybenzoate + Pyrophosphate_c in the cytosol. UbiA prenyltransferase family protein (EC 2.5.1.-), encoded by Solyc07g061990.3.1 or Solyc07g061990.3.1 or Solyc01g080860.3.1.
- 1,4-Dihydroxy-2-naphthoate + all-trans-Octaprenyl diphosphate <-> 2-Demethylmenaquinone + Pyrophosphate_c + CO2_c in the cytosol. UbiA prenyltransferase family protein (EC 2.5.1.-), encoded by Solyc07g061990.3.1 or Solyc07g061990.3.1 or Solyc01g080860.3.1.
- 2-Demethylmenaquinone + S-Adenosyl-L-methionine -> Menaquinone + S-Adenosyl-L-homocysteine in the cytosol. UbiE/COQ5 methyltransferase family protein (EC 2.1.1.-), encoded by Solyc12g008760.3.1 or Solyc07g032240.3.1 or Solyc01g100430.3.1 or Solyc12g015710.2.1 or Solyc04g008860.4.1 or Solyc03g005010.4.1 or Solyc06g060670.4.1 or Solyc12g008760.3.1 or Solyc07g032240.3.1 or Solyc01g081470.4.1 or Solyc02g084730.3.1.
- Phytyl diphosphate + 1,4-Dihydroxy-2-naphthoate -> 2-Phytyl-1,4-naphthoquinone + CO2_c + Pyrophosphate_c in the cytosol. UbiA prenyltransferase family protein (EC 2.5.1.-), encoded by Solyc07g061990.3.1 or Solyc07g061990.3.1 or Solyc01g080860.3.1.
- 2-Phytyl-1,4-naphthoquinone + S-Adenosyl-L-methionine -> Phylloquinone + S-Adenosyl-L-homocysteine in the cytosol. UbiE/COQ5 methyltransferase family protein (EC 2.1.1.-), encoded by Solyc12g008760.3.1 or Solyc07g032240.3.1 or Solyc01g100430.3.1 or Solyc12g015710.2.1 or Solyc04g008860.4.1 or Solyc03g005010.4.1 or Solyc06g060670.4.1 or Solyc12g008760.3.1 or Solyc07g032240.3.1 or Solyc01g081470.4.1 or Solyc02g084730.3.1.

Genes: Solyc01g109620.3.1, Solyc10g051350.2.1, Solyc09g064450.3.1, Solyc06g007160.4.1, Solyc02g078900.3.1, Solyc02g079170.3.1, Solyc07g054670.4.1, Solyc10g008630.3.1, Solyc07g054640.1.1, Solyc02g087240.4.1, Solyc11g070030.2.1, Solyc11g011470.2.1, Solyc01g096670.4.1, Solyc10g078240.2.1, Solyc01g009370.2.1, Solyc10g078230.3.1, Solyc10g078220.2.1, Solyc09g091570.2.1, Solyc02g085360.4.1, Solyc06g036260.3.1, Solyc03g007960.3.1, Solyc12g008760.3.1, Solyc07g032240.3.1, Solyc01g100430.3.1, Solyc12g015710.2.1, Solyc04g008860.4.1, Solyc03g005010.4.1, Solyc06g060670.4.1, Solyc01g081470.4.1, Solyc02g084730.3.1, Solyc07g061990.3.1, Solyc01g080860.3.1, Solyc05g005180.3.1